A KEGG organism pathway
Organism: Micromonospora robiginosa (Prokaryotes > Bacteria > Actinomycetota > Micromonospora)
Genes are placed on KEGG's reference pathway by orthology. The organism may not use every step.

Reaction sequence 1 (genes listed for only part of it)
Step 1: Acetyl-CoA <=> Malonyl-CoA. ATP + Acetyl-CoA + HCO3- <=> ADP + Orthophosphate + Malonyl-CoA (R00742, EC 6.4.1.2). Catalysed by acetyl-CoA carboxylase, biotin carboxylase subunit: H1D33_07165; acetyl-CoA carboxylase biotin carboxyl carrier protein: H1D33_01745, accB (H1D33_23060); acetyl-CoA/propionyl-CoA/long-chain acyl-CoA carboxylase, biotin carboxylase, biotin carboxyl carrier protein: H1D33_10760.
Step 2: Malonyl-CoA => Malonyl-[acyl-carrier protein]. Malonyl-CoA + Acyl-carrier protein <=> CoA + Malonyl-[acyl-carrier protein] (R01626, EC 2.3.1.39). Catalysed by [acyl-carrier-protein] S-malonyltransferase: H1D33_29150.
Step 3: From the substrate of step 1: Acetyl-CoA => Acetyl-[acyl-carrier protein]. Reaction R01624. No gene is listed for this step.
Step 4: Acetyl-[acyl-carrier protein] + Malonyl-[acyl-carrier protein] => Acetoacetyl-[acp]. Acetyl-[acyl-carrier protein] + Malonyl-[acyl-carrier protein] <=> Acetoacetyl-[acp] + CO2 + Acyl-carrier protein (R04355, EC 2.3.1.179). Catalysed by 3-oxoacyl-[acyl-carrier-protein] synthase II: H1D33_21375, H1D33_21390, H1D33_23000, H1D33_23015, H1D33_24690, fabF (H1D33_29165).
Alternative to steps 3-4: Acetyl-CoA + Malonyl-[acyl-carrier protein] => Acetoacetyl-[acp]. Acetyl-CoA + Malonyl-[acyl-carrier protein] <=> Acetoacetyl-[acp] + CoA + CO2 (R10707, EC 2.3.1.180). Catalysed by 3-oxoacyl-[acyl-carrier-protein] synthase III: H1D33_24585, H1D33_29155.

Further reactions
Acetoacetyl-[acp] <=> (3R)-3-Hydroxybutanoyl-[acyl-carrier protein]. (3R)-3-Hydroxybutanoyl-[acyl-carrier protein] + NADP+ <=> Acetoacetyl-[acp] + NADPH + H+ (R04533, EC 1.1.1.100). Catalysed by 3-oxoacyl-[acyl-carrier protein] reductase: fabG (H1D33_01400), H1D33_07790, H1D33_10050, H1D33_12820, H1D33_18675, fabG (H1D33_21355), H1D33_27025, H1D33_29870.
(3R)-3-Hydroxybutanoyl-[acyl-carrier protein] <=> But-2-enoyl-[acyl-carrier protein]. (3R)-3-Hydroxybutanoyl-[acyl-carrier protein] <=> But-2-enoyl-[acyl-carrier protein] + H2O (R04428, EC 4.2.1.59). Catalysed by 3-hydroxyacyl-[acyl-carrier-protein] dehydratase: H1D33_21360, H1D33_21365.
Butyryl-[acp] + Malonyl-[acyl-carrier protein] => 3-Oxohexanoyl-[acp]. Butyryl-[acp] + Malonyl-[acyl-carrier protein] <=> 3-Oxohexanoyl-[acp] + CO2 + Acyl-carrier protein (R04952, EC 2.3.1.179). Catalysed by 3-oxoacyl-[acyl-carrier-protein] synthase II: H1D33_21375, H1D33_21390, H1D33_23000, H1D33_23015, H1D33_24690, fabF.
3-Oxohexanoyl-[acp] <=> (3R)-3-Hydroxyhexanoyl-[acyl-carrier protein]. (3R)-3-Hydroxyhexanoyl-[acyl-carrier protein] + NADP+ <=> 3-Oxohexanoyl-[acp] + NADPH + H+ (R04953, EC 1.1.1.100). Catalysed by 3-oxoacyl-[acyl-carrier protein] reductase: fabG, H1D33_07790, H1D33_10050, H1D33_12820, H1D33_18675, H1D33_27025, H1D33_29870.
(3R)-3-Hydroxyhexanoyl-[acyl-carrier protein] <=> trans-Hex-2-enoyl-[acp]. (3R)-3-Hydroxyhexanoyl-[acyl-carrier protein] <=> trans-Hex-2-enoyl-[acp] + H2O (R04954, EC 4.2.1.59). Catalysed by 3-hydroxyacyl-[acyl-carrier-protein] dehydratase: H1D33_21360, H1D33_21365.
Hexanoyl-[acp] + Malonyl-[acyl-carrier protein] => 3-Oxooctanoyl-[acp]. Hexanoyl-[acp] + Malonyl-[acyl-carrier protein] <=> 3-Oxooctanoyl-[acp] + CO2 + Acyl-carrier protein (R04957, EC 2.3.1.179). Catalysed by 3-oxoacyl-[acyl-carrier-protein] synthase II: H1D33_21375, H1D33_21390, H1D33_23000, H1D33_23015, H1D33_24690, fabF.
3-Oxooctanoyl-[acp] <=> (3R)-3-Hydroxyoctanoyl-[acyl-carrier protein]. (3R)-3-Hydroxyoctanoyl-[acyl-carrier protein] + NADP+ <=> 3-Oxooctanoyl-[acp] + NADPH + H+ (R04536, EC 1.1.1.100). Catalysed by 3-oxoacyl-[acyl-carrier protein] reductase: fabG, H1D33_07790, H1D33_10050, H1D33_12820, H1D33_18675, H1D33_27025, H1D33_29870.
(3R)-3-Hydroxyoctanoyl-[acyl-carrier protein] <=> trans-Oct-2-enoyl-[acp]. (3R)-3-Hydroxyoctanoyl-[acyl-carrier protein] <=> trans-Oct-2-enoyl-[acp] + H2O (R04537, EC 4.2.1.59). Catalysed by 3-hydroxyacyl-[acyl-carrier-protein] dehydratase: H1D33_21360, H1D33_21365.
Octanoyl-[acp] + Malonyl-[acyl-carrier protein] => 3-Oxodecanoyl-[acp]. Octanoyl-[acp] + Malonyl-[acyl-carrier protein] <=> 3-Oxodecanoyl-[acp] + CO2 + Acyl-carrier protein (R04960, EC 2.3.1.179). Catalysed by 3-oxoacyl-[acyl-carrier-protein] synthase II: H1D33_21375, H1D33_21390, H1D33_23000, H1D33_23015, H1D33_24690, fabF.
3-Oxodecanoyl-[acp] <=> (3R)-3-Hydroxydecanoyl-[acyl-carrier protein]. (3R)-3-Hydroxydecanoyl-[acyl-carrier protein] + NADP+ <=> 3-Oxodecanoyl-[acp] + NADPH (R04534, EC 1.1.1.100). Catalysed by 3-oxoacyl-[acyl-carrier protein] reductase: fabG, H1D33_07790, H1D33_10050, H1D33_12820, H1D33_18675, H1D33_27025, H1D33_29870.
(3R)-3-Hydroxydecanoyl-[acyl-carrier protein] <=> trans-Dec-2-enoyl-[acp]. (3R)-3-Hydroxydecanoyl-[acyl-carrier protein] <=> trans-Dec-2-enoyl-[acp] + H2O (R04535, EC 4.2.1.59). Catalysed by 3-hydroxyacyl-[acyl-carrier-protein] dehydratase: H1D33_21360, H1D33_21365.
Decanoyl-[acp] + Malonyl-[acyl-carrier protein] => 3-Oxododecanoyl-[acp]. Decanoyl-[acp] + Malonyl-[acyl-carrier protein] <=> 3-Oxododecanoyl-[acp] + CO2 + Acyl-carrier protein (R04963, EC 2.3.1.179). Catalysed by 3-oxoacyl-[acyl-carrier-protein] synthase II: H1D33_21375, H1D33_21390, H1D33_23000, H1D33_23015, H1D33_24690, fabF.
3-Oxododecanoyl-[acp] <=> (3R)-3-Hydroxydodecanoyl-[acyl-carrier protein]. (3R)-3-Hydroxydodecanoyl-[acyl-carrier protein] + NADP+ <=> 3-Oxododecanoyl-[acp] + NADPH + H+ (R04964, EC 1.1.1.100). Catalysed by 3-oxoacyl-[acyl-carrier protein] reductase: fabG, H1D33_07790, H1D33_10050, H1D33_12820, H1D33_18675, H1D33_27025, H1D33_29870.
(3R)-3-Hydroxydodecanoyl-[acyl-carrier protein] <=> trans-Dodec-2-enoyl-[acp]. (3R)-3-Hydroxydodecanoyl-[acyl-carrier protein] <=> trans-Dodec-2-enoyl-[acp] + H2O (R04965, EC 4.2.1.59). Catalysed by 3-hydroxyacyl-[acyl-carrier-protein] dehydratase: H1D33_21360, H1D33_21365.
Dodecanoyl-[acyl-carrier protein] + Malonyl-[acyl-carrier protein] => 3-Oxotetradecanoyl-[acp]. Dodecanoyl-[acyl-carrier protein] + Malonyl-[acyl-carrier protein] <=> 3-Oxotetradecanoyl-[acp] + CO2 + Acyl-carrier protein (R04726, EC 2.3.1.179). Catalysed by 3-oxoacyl-[acyl-carrier-protein] synthase II: H1D33_21375, H1D33_21390, H1D33_23000, H1D33_23015, H1D33_24690, fabF.
3-Oxotetradecanoyl-[acp] <=> (3R)-3-Hydroxytetradecanoyl-[acyl-carrier protein]. (3R)-3-Hydroxytetradecanoyl-[acyl-carrier protein] + NADP+ <=> 3-Oxotetradecanoyl-[acp] + NADPH + H+ (R04566, EC 1.1.1.100). Catalysed by 3-oxoacyl-[acyl-carrier protein] reductase: fabG, H1D33_07790, H1D33_10050, H1D33_12820, H1D33_18675, H1D33_27025, H1D33_29870.
(3R)-3-Hydroxytetradecanoyl-[acyl-carrier protein] <=> trans-Tetradec-2-enoyl-[acp]. (3R)-3-Hydroxytetradecanoyl-[acyl-carrier protein] <=> trans-Tetradec-2-enoyl-[acp] + H2O (R04568, EC 4.2.1.59). Catalysed by 3-hydroxyacyl-[acyl-carrier-protein] dehydratase: H1D33_21360, H1D33_21365.
Tetradecanoyl-[acp] + Malonyl-[acyl-carrier protein] => 3-Oxohexadecanoyl-[acp]. Tetradecanoyl-[acp] + Malonyl-[acyl-carrier protein] <=> 3-Oxohexadecanoyl-[acp] + CO2 + Acyl-carrier protein (R04968, EC 2.3.1.179). Catalysed by 3-oxoacyl-[acyl-carrier-protein] synthase II: H1D33_21375, H1D33_21390, H1D33_23000, H1D33_23015, H1D33_24690, fabF.
3-Oxohexadecanoyl-[acp] <=> (3R)-3-Hydroxypalmitoyl-[acyl-carrier protein]. (3R)-3-Hydroxypalmitoyl-[acyl-carrier protein] + NADP+ <=> 3-Oxohexadecanoyl-[acp] + NADPH + H+ (R04543, EC 1.1.1.100). Catalysed by 3-oxoacyl-[acyl-carrier protein] reductase: fabG, H1D33_07790, H1D33_10050, H1D33_12820, H1D33_18675, H1D33_27025, H1D33_29870.
(3R)-3-Hydroxypalmitoyl-[acyl-carrier protein] <=> trans-Hexadec-2-enoyl-[acp]. (3R)-3-Hydroxypalmitoyl-[acyl-carrier protein] <=> trans-Hexadec-2-enoyl-[acp] + H2O (R04544, EC 4.2.1.59). Catalysed by 3-hydroxyacyl-[acyl-carrier-protein] dehydratase: H1D33_21360, H1D33_21365.
Hexadecanoic acid => Palmitoyl-CoA. ATP + Hexadecanoic acid + CoA <=> AMP + Palmitoyl-CoA + Diphosphate (R01280, EC 6.2.1.3). Catalysed by long-chain-fatty-acid---CoA ligase: H1D33_04135, H1D33_18865, H1D33_21415, H1D33_27795, H1D33_28325.
Acyl-[acyl-carrier protein] + Malonyl-[acyl-carrier protein] => 3-Oxoacyl-[acyl-carrier protein]. Acyl-[acyl-carrier protein] + Malonyl-[acyl-carrier protein] <=> 3-Oxoacyl-[acyl-carrier protein] + CO2 + Acyl-carrier protein (R02768, EC 2.3.1.179). Catalysed by 3-oxoacyl-[acyl-carrier-protein] synthase II: H1D33_21375, H1D33_21390, H1D33_23000, H1D33_23015, H1D33_24690, fabF.
3-Oxoacyl-[acyl-carrier protein] <=> (3R)-3-Hydroxyacyl-[acyl-carrier protein]. (3R)-3-Hydroxyacyl-[acyl-carrier protein] + NADP+ <=> 3-Oxoacyl-[acyl-carrier protein] + NADPH + H+ (R02767, EC 1.1.1.100). Catalysed by 3-oxoacyl-[acyl-carrier protein] reductase: fabG, H1D33_07790, H1D33_10050, H1D33_12820, H1D33_18675, H1D33_27025, H1D33_29870.
(3R)-3-Hydroxyacyl-[acyl-carrier protein] <=> trans-2,3-Dehydroacyl-[acyl-carrier protein]. (3R)-3-Hydroxyacyl-[acyl-carrier protein] <=> trans-2,3-Dehydroacyl-[acyl-carrier protein] + H2O (R10208, EC 4.2.1.59). Catalysed by 3-hydroxyacyl-[acyl-carrier-protein] dehydratase: H1D33_21360, H1D33_21365.
Hexadecanoyl-[acp] + Malonyl-[acyl-carrier protein] => 3-Oxostearoyl-[acp]. Hexadecanoyl-[acp] + Malonyl-[acyl-carrier protein] <=> 3-Oxostearoyl-[acp] + Acyl-carrier protein + CO2 (R07762, EC 2.3.1.179). Catalysed by 3-oxoacyl-[acyl-carrier-protein] synthase II: H1D33_21375, H1D33_21390, H1D33_23000, H1D33_23015, H1D33_24690, fabF.
3-Oxostearoyl-[acp] <=> (3R)-3-Hydroxyoctadecanoyl-[acyl-carrier protein]. 3-Oxostearoyl-[acp] + NADPH + H+ <=> (3R)-3-Hydroxyoctadecanoyl-[acyl-carrier protein] + NADP+ (R07763, EC 1.1.1.100). Catalysed by 3-oxoacyl-[acyl-carrier protein] reductase: fabG, H1D33_07790, H1D33_10050, H1D33_12820, H1D33_18675, H1D33_27025, H1D33_29870.
(3R)-3-Hydroxyoctadecanoyl-[acyl-carrier protein] <=> (2E)-Octadecenoyl-[acp]. (3R)-3-Hydroxyoctadecanoyl-[acyl-carrier protein] <=> (2E)-Octadecenoyl-[acp] + H2O (R07764, EC 2.3.1.-, 4.2.1.-). Catalysed by 3-hydroxyacyl-[acyl-carrier-protein] dehydratase: H1D33_21360, H1D33_21365.
Long-chain fatty acid => Long-chain acyl-CoA. ATP + Long-chain fatty acid + CoA <=> AMP + Diphosphate + Long-chain acyl-CoA (R00390, EC 6.2.1.3). Catalysed by long-chain-fatty-acid---CoA ligase: H1D33_04135, H1D33_18865, H1D33_21415, H1D33_27795, H1D33_28325.

Other genes on the map
H1D33_21295: phosphopantetheine-binding protein [K02078]
H1D33_23025: acyl carrier protein [K02078]
H1D33_24695: acyl carrier protein [K02078]
H1D33_25835: acyl carrier protein [K02078]
H1D33_29160: acyl carrier protein [K02078]

Name of this pathway: Fatty acid biosynthesis - Micromonospora robiginosa
KEGG pathway mfeu00061
Class: Metabolism > Lipid metabolism

Modules complete in this genome
beta-Oxidation, acyl-CoA synthesis (M00086)
